# Nicotinate and nicotinamide metabolism - Lelliottia jeotgali
KEGG pathway lef00760
Organism: Lelliottia jeotgali (Prokaryotes > Bacteria > Enterobacteria > Lelliottia)
Projected from a reference pathway through KEGG orthologs, so not all of it need apply to this organism.
Class: Metabolism > Metabolism of cofactors and vitamins

NAD biosynthesis, aspartate => quinolinate => NAD (module M00115, complete in this genome)
1. L-Aspartate => Iminoaspartate. L-Aspartate + Oxygen <=> Iminoaspartate + Hydrogen peroxide (R00481, EC 1.4.3.16). Catalysed by L-aspartate oxidase: LJPFL01_3115.
2. Iminoaspartate => Quinolinate. Quinolinate + 2 H2O + Orthophosphate <=> Iminoaspartate + Glycerone phosphate (R04292, EC 2.5.1.72). Catalysed by quinolinate synthase: LJPFL01_1301.
3. Quinolinate => Nicotinate D-ribonucleotide. Nicotinate D-ribonucleotide + Diphosphate + CO2 <=> Quinolinate + 5-Phospho-alpha-D-ribose 1-diphosphate (R03348, EC 2.4.2.19). Catalysed by nicotinate-nucleotide pyrophosphorylase (carboxylating): LJPFL01_0743.
4. Nicotinate D-ribonucleotide <=> Deamino-NAD+. ATP + Nicotinate D-ribonucleotide <=> Diphosphate + Deamino-NAD+ (R03005, EC 2.7.7.1, 2.7.7.18). Catalysed by nicotinate-nucleotide adenylyltransferase: LJPFL01_1224; HTH-type transcriptional regulator, transcriptional repressor of NAD biosynthesis genes: LJPFL01_0627.
5. Deamino-NAD+ => NAD+. ATP + Deamino-NAD+ + Ammonia <=> AMP + Diphosphate + NAD+ (R00189, EC 6.3.1.5). Catalysed by NAD+ synthase: LJPFL01_1733.

Further reactions
* Succinate semialdehyde => Succinate. Succinate semialdehyde + NAD+ + H2O <=> Succinate + NADH + H+ (R00713, EC 1.2.1.16, 1.2.1.24). Catalysed by succinate-semialdehyde dehydrogenase / glutarate-semialdehyde dehydrogenase: LJPFL01_0584, LJPFL01_3780; succinate-semialdehyde dehydrogenase: LJPFL01_2075.
* Succinate semialdehyde => Succinate. Succinate semialdehyde + NADP+ + H2O <=> Succinate + NADPH + H+ (R00714, EC 1.2.1.16, 1.2.1.79). Catalysed by succinate-semialdehyde dehydrogenase / glutarate-semialdehyde dehydrogenase: LJPFL01_0584, LJPFL01_3780; succinate-semialdehyde dehydrogenase: LJPFL01_2075.
* Nicotinate D-ribonucleotide <=> Nicotinate. Nicotinate D-ribonucleotide + Diphosphate + ADP + Orthophosphate <=> Nicotinate + 5-Phospho-alpha-D-ribose 1-diphosphate + ATP + H2O + H+ (R01724, EC 6.3.4.21). Catalysed by nicotinate phosphoribosyltransferase: LJPFL01_1489.
* Nicotinate D-ribonucleotide => Nicotinate D-ribonucleoside. Nicotinate D-ribonucleotide + H2O <=> Nicotinate D-ribonucleoside + Orthophosphate (R03346, EC 3.1.3.5). Catalysed by 5'-nucleotidase: LJPFL01_1244; 5'/3'-nucleotidase: LJPFL01_3264; 5'-nucleotidase / UDP-sugar diphosphatase: LJPFL01_1044.
* Nicotinate D-ribonucleoside <=> Nicotinate. Nicotinate D-ribonucleoside + Orthophosphate <=> Nicotinate + alpha-D-Ribose 1-phosphate + H+ (R02295, EC 2.4.2.1). Catalysed by purine-nucleoside phosphorylase: LJPFL01_0583; purine-nucleoside phosphorylase: LJPFL01_0622.
* Deamino-NAD+ => Nicotinate D-ribonucleotide. Deamino-NAD+ + H2O <=> AMP + Nicotinate D-ribonucleotide (R03004, EC 3.6.1.22, 3.6.1.9). Catalysed by NAD+ diphosphatase: LJPFL01_0209; nucleoside triphosphate diphosphatase: LJPFL01_3295.
* Nicotinamide => Nicotinate. Nicotinamide + H2O <=> Nicotinate + Ammonia (R01268, EC 3.5.1.19). Catalysed by nicotinamidase/pyrazinamidase: LJPFL01_1708.
* NAD+ => Nicotinamide D-ribonucleotide. NAD+ + H2O <=> AMP + Nicotinamide D-ribonucleotide (R00103, EC 3.6.1.22, 3.6.1.9). Catalysed by NAD+ diphosphatase: LJPFL01_0209; nucleoside triphosphate diphosphatase: LJPFL01_3295.
* Nicotinamide D-ribonucleotide <=> NAD+. ATP + Nicotinamide D-ribonucleotide <=> Diphosphate + NAD+ (R00137, EC 2.7.7.1, 2.7.7.18). Catalysed by nicotinate-nucleotide adenylyltransferase: LJPFL01_1224; HTH-type transcriptional regulator, transcriptional repressor of NAD biosynthesis genes: LJPFL01_0627.
* NAD+ => NADP+. ATP + NAD+ <=> ADP + NADP+ (R00104, EC 2.7.1.23). Catalysed by NAD+ kinase: LJPFL01_3150.
* NAD+ <=> NADP+. NADPH + NAD+ <=> NADP+ + NADH (R00112, EC 1.6.1.1). Catalysed by NAD(P) transhydrogenase: LJPFL01_4144.
* NAD+ => Nicotinamide. NAD+ + Histone N6-acetyl-L-lysine + H2O <=> Nicotinamide + Histone-L-lysine + O-Acetyl-ADP-ribose + H+ (R10633, EC 2.3.1.286). Catalysed by NAD-dependent protein deacetylase/lipoamidase: LJPFL01_1657.
* NAD+ => Nicotinamide. NAD+ + Protein N6-acetyl-L-lysine + H2O <=> Nicotinamide + Protein lysine + O-Acetyl-ADP-ribose + H+ (R10634, EC 2.3.1.286). Catalysed by NAD-dependent protein deacetylase/lipoamidase: LJPFL01_1657.
* NAD+ <=> NADP+. NADPH + NAD+ + H+ <=> NADP+ + NADH + H+ (R13176, EC 7.1.1.1). Catalysed by proton-translocating NAD(P)+ transhydrogenase subunit alpha: LJPFL01_1911; proton-translocating NAD(P)+ transhydrogenase subunit beta: LJPFL01_1912.
* Nicotinamide D-ribonucleotide => Nicotinate D-ribonucleotide. Nicotinamide D-ribonucleotide + H2O <=> Nicotinate D-ribonucleotide + Ammonia (R02322, EC 3.5.1.42). Catalysed by nicotinamide-nucleotide amidase: LJPFL01_3217.
* Nicotinamide D-ribonucleotide => Nicotinamide-beta-riboside. Nicotinamide D-ribonucleotide + H2O <=> Nicotinamide-beta-riboside + Orthophosphate (R02323, EC 3.1.3.5). Catalysed by 5'-nucleotidase: LJPFL01_1244; 5'/3'-nucleotidase: LJPFL01_3264; 5'-nucleotidase / UDP-sugar diphosphatase: LJPFL01_1044.
* Nicotinamide-beta-riboside <=> Nicotinamide. Nicotinamide-beta-riboside + Orthophosphate <=> Nicotinamide + alpha-D-Ribose 1-phosphate (R02294, EC 2.4.2.1). Catalysed by purine-nucleoside phosphorylase: LJPFL01_0583; purine-nucleoside phosphorylase: LJPFL01_0622.
* Nicotinamide-beta-riboside => Nicotinamide D-ribonucleotide. ATP + Nicotinamide-beta-riboside <=> ADP + Nicotinamide D-ribonucleotide (R02324, EC 2.7.1.22). Catalysed by HTH-type transcriptional regulator, transcriptional repressor of NAD biosynthesis genes: LJPFL01_0627.

Compounds on the reference map, across all species
NAD+; NADP+; Pyruvate; Succinate; L-Aspartate; Glycerone phosphate; Fumarate; Nicotinamide; Propanoate; Succinate semialdehyde; Nicotinate; 4-Aminobutanoate; Nicotinamide D-ribonucleotide; Nicotine; Deamino-NAD+; 2,3-Dimethylmaleate; 6-Hydroxynicotinate; (S)-6-Hydroxynicotine; 2,5-Dihydroxypyridine; Nicotinate D-ribonucleotide; 6-Hydroxypseudooxynicotine; Maleic acid; Maleamate; Methylitaconate; 1-Methylnicotinamide; 2-Methyleneglutarate; (R)-6-Hydroxynicotine; 2,6-Dihydroxypyridine; Nicotinamide-beta-riboside; 2,3,6-Trihydroxypyridine; (2R,3S)-2,3-Dimethylmalate; Quinolinate; 6-Oxo-1,4,5,6-tetrahydronicotinate; Nicotinurate; Iminoaspartate; Nicotinate D-ribonucleoside; N1-Methyl-2-pyridone-5-carboxamide; N1-Methyl-4-pyridone-5-carboxamide; 1-Methylpyrrolinium; 2,6-Dihydroxynicotinate; 2,6-Dihydroxypseudooxynicotine; 4-Methylaminobutyrate; 2,6-Dihydroxy-N-methylmyosmine; Blue pigment; 2-Formylglutarate; (R)-Nicotine; (S)-2-(Hydroxymethyl)glutarate; N-Formylmaleamic acid; 4-Oxo-1-(3-pyridyl)-1-butanone; 3-Succinoylpyridine; 6-Hydroxy-3-succinoylpyridine; Pseudooxynicotine; 3,3'-Bipyridine-2,2',5,5',6,6'-hexol; 5-(N-Methyl-4,5-dihydro-1H-pyrrol-2-yl)pyridin-2-ol; N-Methylmyosmine

Modules complete in this genome
* NAD biosynthesis, aspartate => quinolinate => NAD (M00115)

Related pathways
* Citrate cycle (TCA cycle); Alanine, aspartate and glutamate metabolism; Tryptophan metabolism; Pyruvate metabolism; C5-Branched dibasic acid metabolism
